1,6-anhydro-N-acetylmuramate degradation in Cyanobacterium aponinum PCC 10605

Class: Amino-sugar metabolism. Proteins placed by automatic annotation (unreviewed entries).

Member: anhydro-N-acetylmuramic acid kinase (EC 2.7.1.170). Genes: anmK (Cyan10605_2135, K9Z779)
  1,6-anhydro-N-acetyl-beta-muramate + ATP + H2O = N-acetyl-D-muramate 6-phosphate + ADP + H(+) [RHEA:24952]
